L-tryptophan biosynthesis in Flavobacterium johnsoniae

Class: Amino-acid biosynthesis. Proteins placed by automatic annotation (unreviewed entries).

Sub-pathway: L-tryptophan from chorismate
Step 2 of 5: anthranilate phosphoribosyltransferase (EC 2.4.2.18). Genes: trpD (BKM63_00485, A0A1J7BYJ8)
  N-(5-phospho-beta-D-ribosyl)anthranilate + diphosphate = 5-phospho-alpha-D-ribose 1-diphosphate + anthranilate [RHEA:11768]
Step 3 of 5: phosphoribosylanthranilate isomerase (EC 5.3.1.24). Genes: trpF (BKM63_00495, A0A1J7BZL1)
  N-(5-phospho-beta-D-ribosyl)anthranilate = 1-(2-carboxyphenylamino)-1-deoxy-D-ribulose 5-phosphate [RHEA:21540]
Step 4 of 5: indole-3-glycerol-phosphate synthase (EC 4.1.1.48). Genes: trpC (BKM63_00490, A0A1J7CQC7)
  1-(2-carboxyphenylamino)-1-deoxy-D-ribulose 5-phosphate + H(+) = (1S,2R)-1-C-(indol-3-yl)glycerol 3-phosphate + CO2 + H2O [RHEA:23476]
Step 5 of 5: tryptophan synthase (EC 4.2.1.20). Genes: trpA (BKM63_00515, A0A1J7BYN5), trpB (BKM63_00500, A0A1J7CD09)
  (1S,2R)-1-C-(indol-3-yl)glycerol 3-phosphate + L-serine = D-glyceraldehyde 3-phosphate + L-tryptophan + H2O [RHEA:10532]
